L-valine biosynthesis in Bifidobacterium simiarum

Class: Amino-acid biosynthesis. Proteins placed by automatic annotation (unreviewed entries).

Sub-pathway: L-valine from pyruvate
Step 1 of 4: acetolactate synthase (EC 2.2.1.6). Genes: CSQ87_02200 (A0A2M9HFW6), CSQ87_02205 (A0A2M9HFX5)
  2 pyruvate + H(+) = (2S)-2-acetolactate + CO2 [RHEA:25249]
Step 2 of 4: ketol-acid reductoisomerase (NADP(+)) (EC 1.1.1.86); ketol-acid reductoisomerase [NAD(P)(+)] (EC 1.1.1.383). Genes: ilvC (CSQ87_03135, A0A2M9HGB4), ilvC (CSQ87_03140, A0A2M9HGH5)
  (2R)-2,3-dihydroxy-3-methylbutanoate + NADP(+) = (2S)-2-acetolactate + NADPH + H(+) [RHEA:22068]
  (2R,3R)-2,3-dihydroxy-3-methylpentanoate + NADP(+) = (S)-2-ethyl-2-hydroxy-3-oxobutanoate + NADPH + H(+) [RHEA:13493]
Step 3 of 4: dihydroxy-acid dehydratase (EC 4.2.1.9). Genes: ilvD (CSQ87_00175, A0A2M9HGQ0)
  (2R)-2,3-dihydroxy-3-methylbutanoate = 3-methyl-2-oxobutanoate + H2O [RHEA:24809]
  (2R,3R)-2,3-dihydroxy-3-methylpentanoate = (S)-3-methyl-2-oxopentanoate + H2O [RHEA:27694]
Step 4 of 4: branched-chain-amino-acid transaminase (EC 2.6.1.42). Genes: CSQ87_09635 (A0A2M9HCJ3)
  L-leucine + 2-oxoglutarate = 4-methyl-2-oxopentanoate + L-glutamate [RHEA:18321]
  L-isoleucine + 2-oxoglutarate = (S)-3-methyl-2-oxopentanoate + L-glutamate [RHEA:24801]
  L-valine + 2-oxoglutarate = 3-methyl-2-oxobutanoate + L-glutamate [RHEA:24813]
